Riboflavin metabolism - Sporomusa silvacetica
KEGG pathway ssid00740
Organism: Sporomusa silvacetica (Prokaryotes > Bacteria > other Bacillota > Sporomusa)
Derived from the reference map by orthology, which does not show that the pathway is active here.
Only part of this genome's gene assignments is listed here.
Class: Metabolism > Metabolism of cofactors and vitamins

Riboflavin biosynthesis, plants and bacteria, GTP => riboflavin/FMN/FAD (module M00125, partly present):
1. GTP => 2,5-Diamino-6-(5-phospho-D-ribosylamino)pyrimidin-4(3H)-one. GTP + 4 H2O <=> Formate + 2,5-Diamino-6-(5-phospho-D-ribosylamino)pyrimidin-4(3H)-one + 2 Orthophosphate (R00425, EC 3.5.4.25). Catalysed by 3,4-dihydroxy 2-butanone 4-phosphate synthase / GTP cyclohydrolase II: ribBA (SPSIL_025400).
2. 2,5-Diamino-6-(5-phospho-D-ribosylamino)pyrimidin-4(3H)-one => 5-Amino-6-(5'-phosphoribosylamino)uracil. 2,5-Diamino-6-(5-phospho-D-ribosylamino)pyrimidin-4(3H)-one + H2O <=> 5-Amino-6-(5'-phosphoribosylamino)uracil + Ammonia (R03459, EC 3.5.4.26). Catalysed by diaminohydroxyphosphoribosylaminopyrimidine deaminase / 5-amino-6-(5-phosphoribosylamino)uracil reductase: ribD (SPSIL_025380).
3. 5-Amino-6-(5'-phosphoribosylamino)uracil => 5-Amino-6-(5'-phospho-D-ribitylamino)uracil. 5-Amino-6-(5'-phospho-D-ribitylamino)uracil + NADP+ <=> 5-Amino-6-(5'-phosphoribosylamino)uracil + NADPH + H+ (R03458, EC 1.1.1.193). Catalysed by diaminohydroxyphosphoribosylaminopyrimidine deaminase / 5-amino-6-(5-phosphoribosylamino)uracil reductase: ribD.
4. 5-Amino-6-(5'-phospho-D-ribitylamino)uracil => 5-Amino-6-(1-D-ribitylamino)uracil. Reaction R07280.
5. New starting compound: D-Ribulose 5-phosphate => L-3,4-Dihydroxybutan-2-one 4-phosphate. D-Ribulose 5-phosphate <=> L-3,4-Dihydroxybutan-2-one 4-phosphate + Formate (R07281, EC 4.1.99.12). Catalysed by 3,4-dihydroxy 2-butanone 4-phosphate synthase: ribB (SPSIL_002820); 3,4-dihydroxy 2-butanone 4-phosphate synthase / GTP cyclohydrolase II: ribBA.
6. 5-Amino-6-(1-D-ribitylamino)uracil + L-3,4-Dihydroxybutan-2-one 4-phosphate => 6,7-Dimethyl-8-(D-ribityl)lumazine. 5-Amino-6-(1-D-ribitylamino)uracil + L-3,4-Dihydroxybutan-2-one 4-phosphate <=> 6,7-Dimethyl-8-(D-ribityl)lumazine + 2 H2O + Orthophosphate (R04457, EC 2.5.1.78). Catalysed by 6,7-dimethyl-8-ribityllumazine synthase: ribH (SPSIL_025410).
7. 6,7-Dimethyl-8-(D-ribityl)lumazine => Riboflavin. 2 6,7-Dimethyl-8-(D-ribityl)lumazine <=> Riboflavin + 5-Amino-6-(1-D-ribitylamino)uracil (R00066, EC 2.5.1.9). Catalysed by riboflavin synthase: ribE (SPSIL_025390).
8. Riboflavin => FMN. Reaction R00549.
9. FMN => FAD. Reaction R00161.

Further reactions:
- Dimethylallyl phosphate + Reduced FMN => Prenylated FMNH2. Dimethylallyl phosphate + Reduced FMN <=> Prenylated FMNH2 + Orthophosphate (R11225, EC 2.5.1.129). Catalysed by flavin prenyltransferase: ecdB (SPSIL_015890).
- Dimethylallyl diphosphate => Dimethylallyl phosphate. Dimethylallyl diphosphate + H2O <=> Dimethylallyl phosphate + Orthophosphate (R12896, EC 3.6.1.-). Catalysed by ADP-ribose diphosphatase: nudF (SPSIL_028240).
- Prenol => Dimethylallyl phosphate. Prenol + ATP <=> Dimethylallyl phosphate + ADP (R12897, EC 2.7.1.-). Catalysed by hydroxyethylthiazole kinase: thiM (SPSIL_049520).
